NAD(+) biosynthesis in Frondihabitans australicus

Class: Cofactor biosynthesis. Proteins placed by automatic annotation (unreviewed entries).

Sub-pathway: iminoaspartate from L-aspartate (oxidase route)
Step 1 of 1: L-aspartate oxidase (EC 1.4.3.16). Genes: C8E83_3849 (A0A495IKY8)
  L-aspartate + O2 = iminosuccinate + H2O2 [RHEA:25876]

Sub-pathway: nicotinate D-ribonucleotide from nicotinate
Step 1 of 1: nicotinate phosphoribosyltransferase (EC 6.3.4.21). Genes: C8E83_1830 (A0A495IFB5)
  5-phospho-alpha-D-ribose 1-diphosphate + nicotinate + ATP + H2O = nicotinate beta-D-ribonucleotide + ADP + phosphate + diphosphate [RHEA:36163]

Sub-pathway: quinolinate from iminoaspartate
Step 1 of 1: quinolinate synthase (EC 2.5.1.72). Genes: nadA (C8E83_3848, A0A495INA9)
  iminosuccinate + dihydroxyacetone phosphate = quinolinate + phosphate + 2 H2O + H(+) [RHEA:25888]

Sub-pathway: nicotinate D-ribonucleotide from quinolinate
Step 1 of 1: nicotinate-nucleotide diphosphorylase (carboxylating) (EC 2.4.2.19). Genes: C8E83_3850 (A0A495IL53)
  nicotinate beta-D-ribonucleotide + CO2 + diphosphate = quinolinate + 5-phospho-alpha-D-ribose 1-diphosphate + 2 H(+) [RHEA:12733]

Sub-pathway: deamido-NAD(+) from nicotinate D-ribonucleotide
Step 1 of 1: nicotinate-nucleotide adenylyltransferase (EC 2.7.7.18). Genes: nadD (C8E83_1708, A0A495IGN6)
  nicotinate beta-D-ribonucleotide + ATP + H(+) = deamido-NAD(+) + diphosphate [RHEA:22860]

Sub-pathway: NAD(+) from deamido-NAD(+) (L-Gln route)
Step 1 of 1: NAD(+) synthase (glutamine-hydrolyzing) (EC 6.3.5.1). Genes: nadE (C8E83_1111, A0A495IE03)
  deamido-NAD(+) + L-glutamine + ATP + H2O = L-glutamate + AMP + diphosphate + NAD(+) + H(+) [RHEA:24384]

Sub-pathway: NAD(+) from deamido-NAD(+) (ammonia route)
Step 1 of 1: NAD(+) synthase (EC 6.3.1.5). Genes: nadE (C8E83_0698, A0A495IEN6)
  deamido-NAD(+) + NH4(+) + ATP = AMP + diphosphate + NAD(+) + H(+) [RHEA:21188]
